# Cellular senescence - Poecilia mexicana (shortfin molly)
KEGG pathway pmei04218
Organism: Poecilia mexicana (shortfin molly) (Eukaryotes > Animals > Fishes > other Teleostei)
The steps and any description are KEGG's general ones. This genome's genes are matched to them by orthology.
Class: Cellular Processes > Cell growth and death

Cellular senescence is a state of irreversible cellular arrest and can be triggered by a number of factors, such as telomere shortening, oncogene activation, irradiation, DNA damage and oxidative stress. It is characterized by enlarged flattened morphology, senescence-associated beta-galactosidase (SA-b-gal) activity, secretion of inflammatory cytokines, growth factors and matrix metalloproteinases, as part of the senescence-associated secretory phenotype (SASP). Cellular senescence is functionally associated with many biological processes including aging, tumor suppression, placental biology, embryonic development, and wound healing.

## Interactions and regulation (reference wiring, genes placed by orthology)
* Key: -> activation, -| inhibition, => induced expression, =| repressed expression, --- binding, -+- dissociation, ..> indirect effect, -/- lost interaction, ... state change.
* tgfb1a group (tgfb1a, tgfb5, tgfb3, 106915806 [TGFB2], 106919679 [TGFB3]) -> tgfbr1b/tgfbr2/106917549 [TGFBR2]
* tgfbr1b/tgfbr2/106917549 [TGFBR2] -> smad2 group (smad2, smad3a, smad3b, 106909348 [SMAD2], 106930500 [SMAD2])
* smad2 group => cdkn2
* cdkn2 -| the complex of cdk4/cdk6/cdk21 + ccnd1 group (ccnd1, ccnd2a, ccndx, ccnd2, ccnd3)
* the complex of cdk4/cdk6/cdk21 + ccnd1 group -| rb1/rbl1/rbl2 (phosphorylation)
* rb1/rbl1/rbl2 -| e2f1 group (e2f1, e2f2, e2f3, e2f5, e2f4, 106921973 [E2F4_5])
* e2f1 group => mybl2b; foxm1
* mybl2b --- lin9 group (lin9, lin37, lin52, tesmin, lin54, rbbp4)
* foxm1 --- lin9 group
* cdk4/cdk6/cdk21 --- ccnd1 group
* pik3cd group (pik3cd, pik3ca, pik3cb, pik3r2, pik3r3b, pik3r1, 106906548 [PIK3CA_B_D], 106920607 [PIK3CA_B_D], 106907915 [PIK3R1_2_3], 106919021 [PIK3R1_2_3], 106928883 [PIK3R1_2_3]) -| foxo1a group (foxo1a, foxo3a, foxo3b, foxo6b, 106915730 [FOXO1]) (indirect effect)
* foxo1a group --- smad2 group
* 106909533 [MHC1] group (106909533 [MHC1], 106911450 [MHC1], 106911451 [MHC1], 106911452 [MHC1], 106912044 [MHC1], 106912079 [MHC1], 106912684 [MHC1], 106913258 [MHC1], 106913259 [MHC1], 106919504 [MHC1], 106929973 [MHC1], 106929982 [MHC1], 106934274 [MHC1]) => cdkn1d/cdkn1a/106924292 [CDKN1A] (indirect effect)
* cdkn1d/cdkn1a/106924292 [CDKN1A] -| the complex of cdk2 + ccne1/ccne2
* the complex of cdk2 + ccne1/ccne2 -| rb1/rbl1/rbl2 (phosphorylation)
* sirt1 -| foxo3a/foxo3b/foxo6b
* foxo3a/foxo3b/foxo6b => cdkn1d/cdkn1a/106924292 [CDKN1A]
* cdkn1d/cdkn1a/106924292 [CDKN1A] -| the complex of cdk2 + ccna1/ccna2; the complex of cdk2 + ccne1/ccne2; the complex of cdk4/cdk6/cdk21 + ccnd1 group
* the complex of cdk4/cdk6/cdk21 + ccnd1 group -| rb1/rbl1/rbl2 (phosphorylation)
* the complex of cdk2 + ccne1/ccne2 -| rb1/rbl1/rbl2 (phosphorylation)
* the complex of cdk2 + ccna1/ccna2 -> mybl2b (phosphorylation)
* ptenb/ptena -| Phosphatidylinositol-3,4,5-trisphosphate
* Phosphatidylinositol-3,4,5-trisphosphate -> akt1 group (akt1, akt3a, akt2, akt3b)
* akt1 group -| foxo3a/foxo3b/foxo6b; tsc1b/tsc1a/tsc2 (phosphorylation)
* tsc1b/tsc1a/tsc2 -| rheb/rhebl1
* rheb/rhebl1 -> mtor
* mtor -> tp53 (indirect effect)
* tp53 => cdkn1d/cdkn1a/106924292 [CDKN1A]
* the complex of smad2 group + foxo1a group => cdkn1d/cdkn1a/106924292 [CDKN1A]
* cdk2 --- ccne1/ccne2
* kras group (kras, rras2, mrasa, hras, 106931194 [KRAS], 106911171 [RRAS2], 106911877 [RRAS2], 106912827 [RRAS2]) -> pik3cd group; rassf5; raf1a
* kras group -> Hydroxyl radical/Hydrogen peroxide
* pik3cd group -> Phosphatidylinositol-3,4,5-trisphosphate
* rassf5 -> hipk3b group (hipk3b, hipk1a, hipk2, 106909720 [HIPK], 106931170 [HIPK]); ppp1cb group (ppp1cb, ppp1cab, ppp1cc, ppp1caa, 106907457 [PPP1C], 106931920 [PPP1C])
* hipk3b group -> tp53 (phosphorylation)
* ppp1cb group -> rb1/rbl1/rbl2 (dephosphorylation)
* raf1a -> map2k1/map2k2a (phosphorylation)
* map2k1/map2k2a -> mapk3/mapk1 (phosphorylation)
* mapk3/mapk1 -> ets1; mapk12a group (mapk12a, mapk13, mapk14b, mapk12b, mapk11, mapk14a, 106915443 [P38]) (phosphorylation)
* mapk12a group -> tp53 (phosphorylation)
* tp53 -> gadd45ga group (gadd45ga, gadd45ab, gadd45gb.1, gadd45ba, gadd45aa, 106908314 [GADD45], 106926763 [GADD45])
* gadd45ga group -| the complex of cdk1 + ccnb1/ccnb2/ccnb3
* Hydroxyl radical/Hydrogen peroxide -> map2k6/106920063 [MAP2K6]/106931279 [MAP2K6]
* map2k6/106920063 [MAP2K6]/106931279 [MAP2K6] -> mapk12a group (phosphorylation)
* the complex of rassf5 + fbxw11a -| mdm2
* mdm2 -| tp53
* the complex of mre11a + rad50 + nbn --- rad50
* the complex of mre11a + rad50 + nbn -> atm (phosphorylation)
* atm -| sqstm1
* atm -> chek2 (phosphorylation)
* chek2 -> tp53 (phosphorylation)
* sqstm1 -| gata4
* gata4 => traf3ip2a/traf3ip2l
* traf3ip2a/traf3ip2l -> nfkb1/rela (indirect effect)
* the complex of rad9a/rad9b + rad1 + hus1 --- rad1
* the complex of rad9a/rad9b + rad1 + hus1 -> atr (phosphorylation)
* atr -> chek1 (phosphorylation)
* atr -| sqstm1
* chek1 -> tp53 (phosphorylation)
* sirt1 -| tp53
* cdk2 --- ccna1/ccna2
* cdk1 --- ccnb1/ccnb2/ccnb3
* the complex of cdk2 + ccne1/ccne2 -| rb1/rbl1/rbl2 (phosphorylation)
* Sirolimus -| mtor
* mtor -| 106922651 [EIF4EBP1]/106930400 [EIF4EBP1] (phosphorylation)
* mapkapk2a -| zfp36l2 group (zfp36l2, zfp36l1a, 106917188 [ZFP36L], 106922773 [ZFP36L], 106929497 [ZFP36L]) (phosphorylation)
* the complex of cdk4/cdk6/cdk21 + ccnd1 group -| rb1/rbl1/rbl2 (phosphorylation)
* Calcium cation -> calm1b group (calm1b, calml4a, calm1a, calm2a, calm3a); capn1 group (capn1, 106904866 [CAPN1], 106904867 [CAPN1], 106929419 [CAPN1], 106931775 [CAPN1], 106929428 [CAPN2], 106929429 [CAPN2], 106931777 [CAPN2])
* calm1b group -> ppp3ccb group (ppp3ccb, ppp3cb, ppp3ca, ppp3cca, ppp3r1a, ppp3r1b, 106922390 [PPP3C])
* ppp3ccb group -> nfatc2 group (nfatc2, nfatc2a, nfatc2b, nfatc3a, nfatc4, 106919164 [NFATC1], 106923441 [NFATC1]) (dephosphorylation)
* slc25a4 group (slc25a4, 106923477 [SLC25A4S], 106926441 [SLC25A4S], 106926499 [SLC25A4S]) --- the complex of slc25a4 group + vdac1 group (vdac1, vdac3, 106915455 [VDAC2], 106919549 [VDAC2], 106929307 [VDAC3]) + ppid

## Genes
* mapk12a (106903247): mitogen-activated protein kinase 12-like [K04441; EC 2.7.11.24]
* traf3ip2a (106903329): adaptor protein CIKS [K21124]
* nfatc4 (106903560): nuclear factor of activated T-cells, cytoplasmic 4-like [K17334]
* lin52 (106903669): protein lin-52 homolog [K21775]
* ccnb2 (106903949): G2/mitotic-specific cyclin-B2-like isoform X1 [K21770]
* ppp3ccb (106904031): serine/threonine-protein phosphatase 2B catalytic subunit gamma isoform-like isoform X1 [K04348; EC 3.1.3.16]
* rheb (106904726): Ras homolog enriched in brain [K07208]
* calm1b (106904799): calmodulin [K02183]
* cxcl8a (106904819): interleukin 8 [K10030]
* 106904866: calpain-1 catalytic subunit-like isoform X1 [K01367; EC 3.4.22.52]
* 106904867: calpain-A-like [K01367; EC 3.4.22.52]
* lin9 (106904962): protein lin-9 homolog [K21773]
* raf1a (106904980): RAF proto-oncogene serine/threonine-protein kinase isoform X1 [K04366; EC 2.7.11.1]
* ets1 (106905184): protein C-ets-1 isoform X1 [K02678]
* rbl1 (106905783): retinoblastoma-like protein 1 isoform X1 [K04681]
* mych (106905808): transcriptional regulator Myc-like [K04377]
* foxm1 (106906018): forkhead box protein M1 [K09406]
* rhebl1 (106906312): GTPase RhebL1 [K07208]
* tsc1b (106906339): tuberous sclerosis 1 [K07206]
* 106906548: phosphatidylinositol 4,5-bisphosphate 3-kinase catalytic subunit alpha isoform-like [K00922; EC 2.7.1.153]
* ppp1cb (106906595): serine/threonine-protein phosphatase PP1-beta catalytic subunit [K06269; EC 3.1.3.16]
* mapk3 (106906981): mitogen-activated protein kinase 1-like [K04371; EC 2.7.11.24]
* rad9a (106907033): cell cycle checkpoint control protein RAD9A-like [K10994; EC 3.1.11.2]
* foxo3a (106907095): forkhead box protein O3-like [K09408]
* 106907457: serine/threonine-protein phosphatase PP1-beta catalytic subunit [K06269; EC 3.1.3.16]
* rela (106907458): transcription factor p65-like [K04735]
* tgfbr1b (106907484): TGF-beta receptor type-1-like [K04674; EC 2.7.11.30]
* mapk13 (106907848): mitogen-activated protein kinase 13-like [K04441; EC 2.7.11.24]
* 106907915: phosphoinositide-3-kinase regulatory subunit alpha/beta/delta [K02649]
* ptenb (106908005): phosphatidylinositol 3,4,5-trisphosphate 3-phosphatase and dual-specificity protein phosphatase PTEN-like isoform X1 [K01110; EC 3.1.3.16, 3.1.3.48, 3.1.3.67]
* 106908051: inositol 1,4,5-trisphosphate receptor type 1-like isoform X1 [K04958]
* pik3r2 (106908122): phosphoinositide-3-kinase regulatory subunit alpha/beta/delta [K02649]
* 106908314: growth arrest and DNA damage-inducible protein GADD45 beta-like [K04402]
* ppp3r1a (106908633): calcineurin subunit B type 1 [K06268]
* zfp36l2 (106908778): zinc finger protein 36, C3H1 type-like 2 isoform X1 [K18753]
* e2f1 (106909249): transcription factor E2F1 [K17454]
* 106909348: mothers against decapentaplegic homolog 2 [K04500]
* 106909533: MHC class I antigen [K06751]
* 106909720: homeodomain-interacting protein kinase 1-like isoform X1 [K08826; EC 2.7.11.1]
* tesmin (106909872): protein lin-54 [K21776]
* ccnd2a (106910011): G1/S-specific cyclin-D2 [K10151]
* chek2 (106910148): serine/threonine-protein kinase Chk2 isoform X1 [K06641; EC 2.7.11.1]
* capn1 (106910171): calpain-1 catalytic subunit-like [K01367; EC 3.4.22.52]
* pik3r3b (106910271): phosphoinositide-3-kinase regulatory subunit alpha/beta/delta [K02649]
* tsc1a (106910681): tuberous sclerosis 1 [K07206]
* mybl2b (106910885): myb-related protein B [K21769]
* 106911171: Ras-related protein R-Ras2 [K07830]
* 106911450: MHC class I antigen [K06751]
* 106911451: MHC class I antigen [K06751]
* 106911452: MHC class I antigen [K06751]
* ppp3r1b (106911519): serine/threonine-protein phosphatase 2B regulatory subunit [K06268]
* ccnd1 (106911618): G1/S-specific cyclin-D1 [K04503]
* 106911877: Ras-related protein R-Ras2 [K07830]
* 106912044: MHC class I antigen [K06751]
* 106912079: MHC class I antigen [K06751]
* rras2 (106912093): Ras-related protein R-Ras2 [K07830]
* 106912684: MHC class I antigen [K06751]
* atr (106912816): serine/threonine-protein kinase ATR isoform X1 [K06640; EC 2.7.11.1]
* 106912827: Ras-related protein R-Ras2 [K07830]
* nfatc2 (106912898): nuclear factor of activated T-cells, cytoplasmic 2 [K17332]
* 106913258: MHC class I antigen [K06751]
* 106913259: MHC class I antigen [K06751]
* rbbp4 (106913905): histone-binding protein RBBP4 [K10752]
* akt1 (106913936): RAC-alpha serine/threonine-protein kinase [K04456; EC 2.7.11.1]
* smad2 (106913966): mothers against decapentaplegic homolog 2 isoform X1 [K04500]
* igfbp6 (106914435): insulin-like growth factor-binding protein 6 [K10138]
* foxo1a (106914462): forkhead box protein O1-A-like [K07201]
* ccnb3 (106914678): G2/mitotic-specific cyclin-B3 [K21771]
* ppid (106914859): peptidyl-prolyl cis-trans isomerase D [K05864; EC 5.2.1.8]
* gadd45ga (106915265): growth arrest and DNA damage-inducible protein GADD45 gamma [K04402]
* 106915443: mitogen-activated protein kinase 14A-like [K04441; EC 2.7.11.24]
* 106915455: voltage-dependent anion-selective channel protein 2 [K15040]
* 106915730: forkhead box protein O1-B-like [K07201]
* tgfb5 (106915805): transforming growth factor beta-2 [K13376]
* 106915806: transforming growth factor beta-2 [K13376]
* map2k2a (106915816): dual specificity mitogen-activated protein kinase kinase 2 [K04369; EC 2.7.12.2]
* tgfbr2 (106915864): TGF-beta receptor type-2 [K04388; EC 2.7.11.30]
* hus1 (106916031): HUS1 checkpoint protein [K10903]
* kras (106916041): GTPase KRas isoform X1 [K07827]
* itpr2 (106916046): inositol 1,4,5-trisphosphate receptor type 2 isoform X1 [K04959]
* 106916071: transcriptional regulator Myc-like [K04377]
* e2f5 (106916201): transcription factor E2F5-like [K04682]
* nbn (106916285): nibrin [K10867]
* cdkn1d (106916628): cyclin-dependent kinase inhibitor 1A [K06625]
* trpm7 (106916683): transient receptor potential cation channel subfamily M member 7 isoform X1 [K04982; EC 2.7.11.1]
* vdac1 (106916705): voltage-dependent anion-selective channel protein 1 [K05862]
* rbl2 (106916743): retinoblastoma-like protein 2 isoform X1 [K04681]
* pik3r1 (106917051): phosphoinositide-3-kinase regulatory subunit alpha/beta/delta [K02649]
* pik3cd (106917126): phosphatidylinositol 4,5-bisphosphate 3-kinase catalytic subunit delta isoform isoform X1 [K00922; EC 2.7.1.153]
* 106917188: zinc finger protein 36, C3H1 type-like 1 [K18753]
* hras (106917342): GTPase HRas [K02833]
* mapk14b (106917396): mitogen-activated protein kinase 14A isoform X1 [K04441; EC 2.7.11.24]
* 106917549: TGF-beta receptor type-2-like isoform X1 [K04388; EC 2.7.11.30]
* tsc2 (106917577): tuberin isoform X1 [K07207]
* cxcl19 (106917623): interleukin 8 [K10030]
* cacna1da (106918048): voltage-dependent L-type calcium channel subunit alpha-1D-like isoform X1 [K04851]
* trpv4 (106918364): transient receptor potential cation channel subfamily V member 4 isoform X1 [K04973]
* rad1 (106918660): cell cycle checkpoint protein RAD1 [K02830; EC 3.1.11.2]
* 106919021: phosphoinositide-3-kinase regulatory subunit alpha/beta/delta [K02649]
* tp53 (106919132): cellular tumor antigen p53 [K04451]
* 106919164: nuclear factor of activated T-cells, cytoplasmic 1-like isoform X1 [K04446]
* slc25a4 (106919309): ADP/ATP translocase 1 [K05863]
* cdkn2 (106919335): cyclin-dependent kinase inhibitor 2B [K04685]
* 106919504: MHC class I antigen [K06751]
* mapk1 (106919524): mitogen-activated protein kinase 1 [K04371; EC 2.7.11.24]
* 106919549: voltage-dependent anion-selective channel protein 2-like [K15040]
* 106919679: transforming growth factor beta-3 [K13377]
* cacna1db (106919948): voltage-dependent L-type calcium channel subunit alpha-1D isoform X1 [K04851]
* tgfb1a (106919996): transforming growth factor beta-1 [K13375]
* 106920063: dual specificity mitogen-activated protein kinase kinase 6-like [K04433; EC 2.7.12.2]
* gadd45ab (106920131): growth arrest and DNA damage-inducible protein GADD45 alpha-like [K04402]
* cdk1 (106920233): cyclin-dependent kinase 1 [K02087; EC 2.7.11.22, 2.7.11.23]
* ccnb1 (106920582): G2/mitotic-specific cyclin-B1 [K05868]
* 106920607: phosphatidylinositol 4,5-bisphosphate 3-kinase catalytic subunit alpha isoform [K00922; EC 2.7.1.153]
* zfp36l1a (106920741): zinc finger protein 36, C3H1 type-like 1 [K18753]
* nfatc3a (106920801): nuclear factor of activated T-cells, cytoplasmic 3 isoform X1 [K17333]
* sirt1 (106920951): NAD-dependent protein deacetylase sirtuin-1 [K11411; EC 2.3.1.286]
* calml4a (106921104): calmodulin-like protein 4 [K02183]
* ccndx (106921165): G1/S-specific cyclin-D2 [K10151]
* chek1 (106921319): serine/threonine-protein kinase Chk1 [K02216; EC 2.7.11.1]
* 106921410: transcriptional regulator Myc-B-like [K04377]
* ppp3cb (106921447): serine/threonine-protein phosphatase 2B catalytic subunit alpha isoform-like [K04348; EC 3.1.3.16]
* ppp3ca (106921643): serine/threonine-protein phosphatase 2B catalytic subunit alpha isoform-like isoform X1 [K04348; EC 3.1.3.16]
* vdac3 (106921756): voltage-dependent anion-selective channel protein 3 isoform X1 [K15041]
* foxo3b (106921915): forkhead box protein O3 [K09408]
* rbl2 (106921954): retinoblastoma-like protein 2 isoform X1 [K16332]
* 106921973: transcription factor E2F4-like isoform X1 [K04682]
* cdk6 (106922087): cyclin-dependent kinase 6 [K02091; EC 2.7.11.22]
* rb1 (106922174): retinoblastoma-associated protein [K06618]
* ccna1 (106922228): cyclin-A1 isoform X1 [K06627]
* e2f3 (106922371): transcription factor E2F3 isoform X1 [K06620]
* 106922390: serine/threonine-protein phosphatase 2B catalytic subunit alpha isoform isoform X1 [K04348; EC 3.1.3.16]
* map2k6 (106922419): dual specificity mitogen-activated protein kinase kinase 6 [K04433; EC 2.7.12.2]
* 106922651: eukaryotic translation initiation factor 4E-binding protein 3-like [K07205]
* mdm2 (106922714): E3 ubiquitin-protein ligase Mdm2 isoform X1 [K06643; EC 2.3.2.27]
* mapk12b (106922726): mitogen-activated protein kinase 12-like isoform X1 [K04441; EC 2.7.11.24]
* mapk11 (106922728): mitogen-activated protein kinase 11-like [K04441; EC 2.7.11.24]
* 106922773: zinc finger protein 36, C3H1 type-like 1 [K18753]
* nfkb1 (106922882): LOW QUALITY PROTEIN: nuclear factor NF-kappa-B p105 subunit [K02580]
* sqstm1 (106922883): sequestosome-1 [K14381]
* calm1a (106922942): calmodulin [K02183]
* cdk4 (106923269): cyclin-dependent kinase 4-like [K02089; EC 2.7.11.22]
* 106923441: nuclear factor of activated T-cells, cytoplasmic 1-like isoform X1 [K04446]
* 106923477: solute carrier family 25 (mitochondrial adenine nucleotide translocator), member 4/5/6/31 [K05863]
* tgfb3 (106923532): transforming growth factor beta-3 [K13377]
* hipk3b (106924261): homeodomain-interacting protein kinase 3 isoform X1 [K08826; EC 2.7.11.1]
* ccnd3 (106924289): G1/S-specific cyclin-D3 [K10152]
* 106924292: cyclin-dependent kinase inhibitor 1A [K06625]
* serpine1 (106924430): plasminogen activator inhibitor 1 [K03982]
* ppp1cab (106924700): serine/threonine-protein phosphatase alpha-2 isoform-like [K06269; EC 3.1.3.16]
* smad3a (106924785): mothers against decapentaplegic homolog 3 [K23605]
* map2k1 (106924888): dual specificity mitogen-activated protein kinase kinase 1 [K04368; EC 2.7.12.2]
* ccne1 (106925768): G1/S-specific cyclin-E1 isoform X1 [K06626]
* 106925935: insulin-like growth factor-binding protein 3 [K10138]
* foxo6b (106925947): forkhead box protein O3-like [K09408]
* ccnd2 (106926112): G1/S-specific cyclin-D2 isoform X1 [K10151]
* mrasa (106926215): ras-related protein M-Ras [K07831]
* 106926441: solute carrier family 25 (mitochondrial adenine nucleotide translocator), member 4/5/6/31 [K05863]
* 106926499: solute carrier family 25 (mitochondrial adenine nucleotide translocator), member 4/5/6/31 [K05863]
* 106926763: growth arrest and DNA damage-inducible protein GADD45 gamma-like [K04402]
* gadd45gb.1 (106926769): growth arrest and DNA damage-inducible protein GADD45 gamma-like [K04402]
* lin54 (106926925): protein lin-54 homolog [K21776]
* gadd45ba (106927097): growth arrest and DNA damage-inducible protein GADD45 beta [K04402]
* akt3a (106927524): RAC-gamma serine/threonine-protein kinase [K04456; EC 2.7.11.1]
* nfatc2a (106927669): nuclear factor of activated T-cells, cytoplasmic 2-like isoform X1 [K17332]
* fbxw11a (106928122): F-box/WD repeat-containing protein 11 isoform X1 [K03362]
* cdkn1a (106928197): cyclin-dependent kinase inhibitor 1A [K06625]
* gata4 (106928309): transcription factor GATA-4 [K09183]
* hipk1a (106928398): homeodomain-interacting protein kinase 1-like isoform X1 [K08826; EC 2.7.11.1]
* lin37 (106928420): protein lin-37 homolog [K21774]
* cdk21 (106928508): cyclin-dependent kinase 4-like isoform X1 [K02091; EC 2.7.11.22]
* hipk2 (106928656): homeodomain-interacting protein kinase 2 [K08826; EC 2.7.11.1]
* mre11a (106928673): double-strand break repair protein MRE11A [K10865]
* atm (106928690): serine-protein kinase ATM isoform X1 [K04728; EC 2.7.11.1]
* 106928883: phosphoinositide-3-kinase regulatory subunit alpha/beta/delta [K02649]
* pik3ca (106928990): phosphatidylinositol 4,5-bisphosphate 3-kinase catalytic subunit alpha isoform-like [K00922; EC 2.7.1.153]
* nfatc2b (106929020): nuclear factor of activated T-cells, cytoplasmic 2-like [K17332]
* ptena (106929121): phosphatidylinositol 3,4,5-trisphosphate 3-phosphatase and dual-specificity protein phosphatase PTEN isoform X1 [K01110; EC 3.1.3.16, 3.1.3.48, 3.1.3.67]
* 106929307: voltage-dependent anion-selective channel protein 3-like isoform X1 [K15041]
* rheb (106929365): GTP-binding protein Rheb [K07208]
* 106929419: calpain-1 catalytic subunit-like isoform X1 [K01367; EC 3.4.22.52]
* 106929428: calpain-2 catalytic subunit-like [K03853; EC 3.4.22.53]
* 106929429: calpain-2 catalytic subunit-like [K03853; EC 3.4.22.53]
* cdk2 (106929452): cyclin-dependent kinase 2 [K02206; EC 2.7.11.22]
* 106929497: zinc finger protein 36, C3H1 type-like 2 isoform X1 [K18753]
* e2f2 (106929910): transcription factor E2F2 isoform X1 [K09389]
* 106929973: MHC class I antigen [K06751]
* 106929982: MHC class I antigen [K06751]
* 106930400: eukaryotic translation initiation factor 4E-binding protein 1-like [K07205]
* calm2a (106930415): calmodulin [K02183]
* 106930500: mothers against decapentaplegic homolog 2 [K04500]
* pik3cb (106930552): phosphatidylinositol 4,5-bisphosphate 3-kinase catalytic subunit beta isoform [K00922; EC 2.7.1.153]
* 106930758: transcriptional regulator Myc-like [K04377]
* 106931170: homeodomain-interacting protein kinase 3-like isoform X1 [K08826; EC 2.7.11.1]
* 106931194: GTPase KRas [K07827]
* 106931279: dual specificity mitogen-activated protein kinase kinase 6 [K04433; EC 2.7.12.2]
* ccne2 (106931298): G1/S-specific cyclin-E2 [K06626]
* mapk14a (106931374): mitogen-activated protein kinase 14A-like [K04441; EC 2.7.11.24]
* rad9b (106931438): cell cycle checkpoint control protein RAD9B isoform X1 [K10995]
* ppp1cc (106931439): serine/threonine-protein phosphatase PP1-gamma catalytic subunit [K06269; EC 3.1.3.16]
* 106931775: calpain-1 catalytic subunit-like isoform X1 [K01367; EC 3.4.22.52]
* 106931777: calpain-2 catalytic subunit-like [K03853; EC 3.4.22.53]
* smad3b (106931834): mothers against decapentaplegic homolog 3 [K23605]
* mcu (106931917): calcium uniporter protein, mitochondrial isoform X1 [K20858]
* 106931920: serine/threonine-protein phosphatase PP1-gamma catalytic subunit B-like [K06269; EC 3.1.3.16]
* akt2 (106932106): RAC-beta serine/threonine-protein kinase [K04456; EC 2.7.11.1]
* ppp3cca (106932221): serine/threonine-protein phosphatase 2B catalytic subunit gamma isoform-like isoform X1 [K04348; EC 3.1.3.16]
* itpr1 (106932289): inositol 1,4,5-trisphosphate receptor type 1 isoform X1 [K04958]
* ccna2 (106932372): cyclin-A2 [K06627]
* rad50 (106932430): DNA repair protein RAD50 [K10866; EC 3.6.-.-]
* ppp1caa (106932448): serine/threonine-protein phosphatase alpha-2 isoform-like [K06269; EC 3.1.3.16]
* gadd45aa (106933439): growth arrest and DNA damage-inducible protein GADD45 alpha isoform X1 [K04402]
* e2f4 (106933447): transcription factor E2F4 isoform X1 [K04682]
* traf3ip2l (106933514): adaptor protein CIKS [K21124]
* akt3b (106933633): RAC-gamma serine/threonine-protein kinase-like isoform X1 [K04456; EC 2.7.11.1]
* itpr3 (106933653): inositol 1,4,5-trisphosphate receptor type 3 [K04960]
* mapkapk2a (106933928): MAP kinase-activated protein kinase 2 [K04443; EC 2.7.11.1]
* rassf5 (106933944): ras association domain-containing protein 5 [K08015]
* mtor (106934105): serine/threonine-protein kinase mTOR isoform X1 [K07203; EC 2.7.11.1]
* calm3a (106934245): calmodulin [K02183]
* 106934274: MHC class I antigen [K06751]

## Compounds on the reference map, across all species
Hydrogen peroxide; Calcium cation; Phosphatidylinositol-3,4,5-trisphosphate; Sirolimus; Hydroxyl radical

## Related pathways
* Calcium signaling pathway; FoxO signaling pathway; Cell cycle; p53 signaling pathway; mTOR signaling pathway
